Protein biosynthesis > organelle machinery > mitochondrial ribosome > small ribosomal subunit proteome > component mtRPS21 or psRPS21
Brassica rapa, MapMan bin assignment (PLAZA 5.0)

Identifier: 17.7.1.2.18
Parent bin: Protein biosynthesis > organelle machinery > mitochondrial ribosome > small ribosomal subunit proteome

Genes assigned to this bin (2):
- BraA02t08519Z
- BraA09t35967Z
